Sema4f
Organism: Mus musculus (translated from human by orthology)
Evidence: text mining, prediction, high-throughput screens or automatic expansion of pathway diagrams; not curated as such by hand
Identifier: Q9Z123
Protein name: Semaphorin-4F

Text-mined or predicted regulation:
Transcription factors without a cited paper, each regulates transcription of Sema4f: Cebpa, Ctcf, Egr1, Epas1, Esr1, Ets1, Fos, Gata2, Hnf4a, Stat1, Tfap2c [PAZAR, DoRothEA confidence D]; Mbd1 [ReMap, DoRothEA confidence D]